# Arginine and proline metabolism - Asticcacaulis excentricus
KEGG pathway aex00330
Organism: Asticcacaulis excentricus (Prokaryotes > Bacteria > Alphaproteobacteria > Asticcacaulis)
The steps and any description are KEGG's general ones. This genome's genes are matched to them by orthology.
Class: Metabolism > Amino acid metabolism

Proline biosynthesis, glutamate => proline (module M00015, complete in this genome):
1. L-Glutamate => L-Glutamyl 5-phosphate. ATP + L-Glutamate <=> ADP + L-Glutamyl 5-phosphate (R00239, EC 2.7.2.11). Catalysed by glutamate 5-kinase: Astex_2324.
2. L-Glutamyl 5-phosphate => L-Glutamate 5-semialdehyde. L-Glutamate 5-semialdehyde + Orthophosphate + NADP+ <=> L-Glutamyl 5-phosphate + NADPH + H+ (R03313, EC 1.2.1.41). Catalysed by glutamate-5-semialdehyde dehydrogenase: Astex_2322.
3. L-Glutamate 5-semialdehyde <=> (S)-1-Pyrroline-5-carboxylate. L-Glutamate 5-semialdehyde <=> (S)-1-Pyrroline-5-carboxylate + H2O (R03314). Non-enzymatic.
4. (S)-1-Pyrroline-5-carboxylate <=> L-Proline. L-Proline + NADP+ <=> (S)-1-Pyrroline-5-carboxylate + NADPH + H+ (R01251, EC 1.5.1.2). Catalysed by pyrroline-5-carboxylate reductase: Astex_1159.

Proline degradation, proline => glutamate (module M00970, complete in this genome):
1. L-Proline => (S)-1-Pyrroline-5-carboxylate. L-Proline + Quinone <=> (S)-1-Pyrroline-5-carboxylate + Hydroquinone (R01253, EC 1.5.5.2). Catalysed by RHH-type transcriptional regulator, proline utilization regulon repressor / proline dehydrogenase / delta 1-pyrroline-5-carboxylate dehydrogenase: Astex_1309.
2. (S)-1-Pyrroline-5-carboxylate <=> L-Glutamate 5-semialdehyde. L-Glutamate 5-semialdehyde <=> (S)-1-Pyrroline-5-carboxylate + H2O (R03314). Non-enzymatic.
3. L-Glutamate 5-semialdehyde => L-Glutamate. L-Glutamate 5-semialdehyde + NADP+ + H2O <=> L-Glutamate + NADPH + H+ (R13148, EC 1.2.1.88). Catalysed by RHH-type transcriptional regulator, proline utilization regulon repressor / proline dehydrogenase / delta 1-pyrroline-5-carboxylate dehydrogenase: Astex_1309.

GABA biosynthesis, prokaryotes, putrescine => GABA (module M00136, partly present):
1. Putrescine => gamma-L-Glutamylputrescine. Reaction R07414. No gene is listed for this step.
2. gamma-L-Glutamylputrescine => gamma-Glutamyl-gamma-aminobutyraldehyde. gamma-L-Glutamylputrescine + H2O + Oxygen <=> gamma-Glutamyl-gamma-aminobutyraldehyde + Ammonia + Hydrogen peroxide (R07415, EC 1.4.3.-). Catalysed by gamma-glutamylputrescine oxidase: Astex_1014.
3. gamma-Glutamyl-gamma-aminobutyraldehyde => 4-(L-gamma-Glutamylamino)butanoate. gamma-Glutamyl-gamma-aminobutyraldehyde + NAD+ + H2O <=> 4-(L-gamma-Glutamylamino)butanoate + NADH + H+ (R07417, EC 1.2.1.99). Catalysed by 4-(gamma-glutamylamino)butanal dehydrogenase: Astex_1794. Alternatively: gamma-Glutamyl-gamma-aminobutyraldehyde + NADP+ + H2O <=> 4-(L-gamma-Glutamylamino)butanoate + NADPH + H+ (R07418, EC 1.2.1.99). Catalysed by 4-(gamma-glutamylamino)butanal dehydrogenase: Astex_1794.
4. 4-(L-gamma-Glutamylamino)butanoate => 4-Aminobutanoate. Reaction R07419. No gene is listed for this step.

Further reactions:
  (S)-1-Pyrroline-5-carboxylate <=> L-Proline. L-Proline + NAD+ <=> (S)-1-Pyrroline-5-carboxylate + NADH + H+ (R01248, EC 1.5.1.2). Catalysed by pyrroline-5-carboxylate reductase: Astex_1159.
  L-Ornithine => Putrescine. L-Ornithine <=> Putrescine + CO2 (R00670, EC 4.1.1.17). Catalysed by ornithine decarboxylase: Astex_0278.
  4-Guanidinobutanamide => 4-Guanidinobutanoate. 4-Guanidinobutanamide + H2O <=> 4-Guanidinobutanoate + Ammonia (R03180, EC 3.5.1.4). Catalysed by amidase: Astex_2552.
  Agmatine => N-Carbamoylputrescine. Agmatine + H2O <=> N-Carbamoylputrescine + Ammonia (R01416, EC 3.5.3.12). Catalysed by agmatine deiminase: Astex_0876.
  N-Carbamoylputrescine => Putrescine. N-Carbamoylputrescine + H2O <=> Putrescine + CO2 + Ammonia (R01152, EC 3.5.1.53). Catalysed by N-carbamoylputrescine amidase: Astex_0877.
  Putrescine => 4-Aminobutyraldehyde. Putrescine + Pyruvate <=> 4-Aminobutyraldehyde + L-Alanine (R08714, EC 2.6.1.113). Catalysed by putrescine---pyruvate transaminase: Astex_0934.
  Creatinine <=> Creatine. Creatinine + H2O <=> Creatine (R01884, EC 3.5.2.10). Catalysed by creatinine amidohydrolase: Astex_0749.
  L-Glutamate 5-semialdehyde => L-Glutamate. L-Glutamate 5-semialdehyde + NAD+ + H2O <=> L-Glutamate + NADH + H+ (R00245, EC 1.2.1.88). Catalysed by RHH-type transcriptional regulator, proline utilization regulon repressor / proline dehydrogenase / delta 1-pyrroline-5-carboxylate dehydrogenase: Astex_1309.
  (S)-1-Pyrroline-5-carboxylate => L-Glutamate. (S)-1-Pyrroline-5-carboxylate + NAD+ + 2 H2O <=> L-Glutamate + NADH + H+ (R00707, EC 1.2.1.88). Catalysed by RHH-type transcriptional regulator, proline utilization regulon repressor / proline dehydrogenase / delta 1-pyrroline-5-carboxylate dehydrogenase: Astex_1309.
  L-1-Pyrroline-3-hydroxy-5-carboxylate => Hydroxyproline. Hydroxyproline + NAD+ <=> L-1-Pyrroline-3-hydroxy-5-carboxylate + NADH + H+ (R03291, EC 1.5.1.2). Catalysed by pyrroline-5-carboxylate reductase: Astex_1159.
  L-1-Pyrroline-3-hydroxy-5-carboxylate => Hydroxyproline. Hydroxyproline + NADP+ <=> L-1-Pyrroline-3-hydroxy-5-carboxylate + NADPH + H+ (R03293, EC 1.5.1.2). Catalysed by pyrroline-5-carboxylate reductase: Astex_1159.
  L-4-Hydroxyglutamate semialdehyde => L-erythro-4-Hydroxyglutamate. L-erythro-4-Hydroxyglutamate + NADH + H+ <=> L-4-Hydroxyglutamate semialdehyde + NAD+ + H2O (R05051, EC 1.2.1.88). Catalysed by RHH-type transcriptional regulator, proline utilization regulon repressor / proline dehydrogenase / delta 1-pyrroline-5-carboxylate dehydrogenase: Astex_1309.
  L-erythro-4-Hydroxyglutamate => (4R)-4-Hydroxy-2-oxoglutarate. L-erythro-4-Hydroxyglutamate + 2-Oxoglutarate <=> (4R)-4-Hydroxy-2-oxoglutarate + L-Glutamate (R05052, EC 2.6.1.1). Catalysed by aspartate aminotransferase: Astex_0865.
  L-erythro-4-Hydroxyglutamate => (4R)-4-Hydroxy-2-oxoglutarate. D-Aspartate + (4R)-4-Hydroxy-2-oxoglutarate <=> Oxaloacetate + L-erythro-4-Hydroxyglutamate (R05053, EC 2.6.1.21). Catalysed by D-alanine transaminase: Astex_2869.
  L-1-Pyrroline-3-hydroxy-5-carboxylate => L-erythro-4-Hydroxyglutamate. L-1-Pyrroline-3-hydroxy-5-carboxylate + NAD+ + 2 H2O <=> L-erythro-4-Hydroxyglutamate + NADH + H+ (R04444, EC 1.2.1.88). Catalysed by RHH-type transcriptional regulator, proline utilization regulon repressor / proline dehydrogenase / delta 1-pyrroline-5-carboxylate dehydrogenase: Astex_1309.
  L-1-Pyrroline-3-hydroxy-5-carboxylate => L-erythro-4-Hydroxyglutamate. L-1-Pyrroline-3-hydroxy-5-carboxylate + NADP+ + 2 H2O <=> L-erythro-4-Hydroxyglutamate + NADPH + H+ (R04445, EC 1.2.1.88). Catalysed by RHH-type transcriptional regulator, proline utilization regulon repressor / proline dehydrogenase / delta 1-pyrroline-5-carboxylate dehydrogenase: Astex_1309.
  Peptide => L-Proline. Peptide + H2O <=> L-Proline + Peptide (R00135, EC 3.4.11.5). Catalysed by proline iminopeptidase: Astex_1824.

Modules complete in this genome:
  Proline biosynthesis, glutamate => proline (M00015)
  Proline degradation, proline => glutamate (M00970)
